Organism: Theileria parva. Proteins placed by automatic annotation (unreviewed entries).

Sub-pathway: glutathione from L-cysteine and L-glutamate
Step 1 of 2: glutamate--cysteine ligase (EC 6.3.2.2). Genes: TP03_0084 (Q4N0N2)
  L-cysteine + L-glutamate + ATP = gamma-L-glutamyl-L-cysteine + ADP + phosphate + H(+) [RHEA:13285]
Step 2 of 2: glutathione synthase (EC 6.3.2.3). Genes: TP01_0265 (Q4N949), TP01_0264 (Q4N950)
  gamma-L-glutamyl-L-cysteine + glycine + ATP = glutathione + ADP + phosphate + H(+) [RHEA:13557]

Pathway: glutathione biosynthesis (sulfur metabolism) in Theileria parva.
